One subsystem of EMBL GEMs Dyadobacter koreensis DSM 19938, a genome-scale metabolic model of Dyadobacter koreensis DSM 19938: 9 reactions and 6 genes.
The model file names no subsystems; reactions are grouped by the subsystem or pathway that their identifiers have in BiGG, VMH, KEGG or MetaCyc, so a group may be only a fragment of its pathway.

1. Agmatine deaminase, EC 3.5.3.12
   Agmatine + H2O => H+ + Ammonium + N-Carbamoylputrescine  (cytosol)
   Genes: WP_090333828.1

2. N-carbamoylputrescine amidohydrolase
   2 H+ + 2 H2O + N-Carbamoylputrescine => Bicarbonate + Ammonium + Putrescine  (cytosol)
   Genes: WP_090334771.1

3. GLYCL 2, EC 2.1.2.10
   CO2 + 5,10-Methylenetetrahydrofolate + NADH + Ammonium => Glycine + NAD+ + 5,6,7,8-Tetrahydrofolate  (cytosol)
   Genes: WP_090332987.1

4. Carboxylic acid dissociation
   CO2 + H2O <=> Carbonic acid  (cytosol)
   Genes: WP_090339179.1

5. Nitrate reductase (Ubiquinol-8)
   Ubiquinol-8 [cytosol] + Nitrate [periplasm] => Ubiquinone-8 [cytosol] + H2O [periplasm] + Nitrite [periplasm]

6. Nitrite Reductase (Ubiquinole-8, periplasm)
   3 Ubiquinol-8 [cytosol] + 2 H+ [periplasm] + Nitrite [periplasm] => 3 Ubiquinone-8 [cytosol] + 2 H2O [periplasm] + Ammonium [periplasm]

7. Nitric oxide dioxygenase, EC 1.14.12.17
   NADH + 2 Nitric oxide + 2 O2 => H+ + NAD+ + 2 Nitrate  (cytosol)
   Genes: WP_090336449.1

8. Ferredoxin-nitrate reductase, EC 1.7.7.2
   2 H+ + Nitrate + 2 Reduced ferredoxin => H2O + Nitrite + 2 Oxidized ferredoxin  (cytosol)
   Genes: WP_090335423.1

9. Nitric oxide dioxygenase, EC 1.14.12.17
   NADPH + 2 Nitric oxide + 2 O2 => H+ + NADP+ + 2 Nitrate  (cytosol)
   Genes: WP_090336449.1

Genes: WP_090333828.1, WP_090334771.1, WP_090332987.1, WP_090339179.1, WP_090335423.1, WP_090336449.1

Subsystem: Nitrogen metabolism